# Human T-cell leukemia virus 1 infection - Macrotis lagotis (bilby)
KEGG pathway mlao05166
Organism: Macrotis lagotis (bilby) (Eukaryotes > Animals > Mammals > other Metatheria)
Genes are placed on KEGG's reference pathway by orthology. The organism may not use every step.
Only part of this genome's gene assignments is listed here.
Class: Human Diseases > Infectious disease: viral

Human T-cell leukemia virus type 1 (HTLV-1) is a pathogenic retrovirus that is associated with adult T-cell leukemia/lymphoma (ATL). It is also strongly implicated in non-neoplastic chronic inflammatory diseases such as HTLV-1-associated myelopathy/tropical spastic paraparesis (HAM/TSP). Expression of Tax, a viral regulatory protein is critical to the pathogenesis. Tax is a transcriptional co-factor that interfere several signaling pathways related to anti-apoptosis or cell proliferation. The modulation of the signaling by Tax involve its binding to transcription factors like CREB/ATF, NF-kappa B, and SRF.

Interactions and regulation (reference wiring, genes placed by orthology)
- MYC induces expression of CCND2.
- HRAS/KRAS/NRAS activates MAP2K1/MAP2K2/141522752 [MAP2K1].
- MAP2K1/MAP2K2/141522752 [MAP2K1] activates MAPK3/MAPK1.
- CALR/141510949 [CALR] indirectly activates Calcium cation.
- Calcium cation activates PPP3CC group (PPP3CC, PPP3CA, PPP3CB, PPP3R1).
- PPP3CC group activates NFATC1 group (NFATC1, NFATC2, NFATC3, NFATC4) by dephosphorylation.
- CANX indirectly activates Calcium cation.
- IL2RB/IL2RG activates JAK1/JAK3.
- JAK1/JAK3 activates 141513743 [STAT5A]/141513741 [STAT5B] by phosphorylation.
- FDPS indirectly activates HRAS/KRAS/NRAS.
- MAD1L1 activates the complex of BUB1B + MAD2L1 + BUB3.
- MAD2L1 inhibits CDC20.
- BUB1B inhibits JUN.
- ANAPC1 group (ANAPC1, ANAPC2, CDC27, ANAPC4, ANAPC5, CDC16, ANAPC7, CDC23, ANAPC10, ANAPC11, CDC26, ANAPC13, ANAPC15, ANAPC16) inhibits PTTG1/141503399 [PTTG] and CCNB2 by ubiquitination.
- PTTG1/141503399 [PTTG] inhibits ESPL1.
- ATM/ATR activates CHEK1/CHEK2 by phosphorylation.
- CHEK1/CHEK2 activates TP53 by phosphorylation.
- TP53 induces expression of CDKN1A.
- CDKN1A inhibits the complex of CCNA1 group (CCNA1, CCNA2, CCNE2, CCNE1) + CDK2.
- The complex of CCNA1 group + CDK2 phosphorylates RB1.
- RB1 dissociates from E2F1/E2F2/E2F3.
- The complex of CDK4 + CCND1/CCND2/CCND3 phosphorylates RB1.
- 141491357 [IL1R1] indirectly activates MAP3K3.
- MAP3K3 activates the complex of IKBKB + IKBKG + CHUK by phosphorylation.
- The complex of IKBKB + IKBKG + CHUK phosphorylates NFKBIA.
- NFKBIA dissociates from NFKB1/RELA.
- NFKB1/RELA induces expression of IL15, BCL2L1/141498448 [BCL2L1] and XIAP.
- PIK3R1 group (PIK3R1, PIK3R2, PIK3R3, PIK3CA, PIK3CB, PIK3CD) activates Phosphatidylinositol-3,4,5-trisphosphate.
- Phosphatidylinositol-3,4,5-trisphosphate activates AKT1/AKT2/AKT3.
- AKT1/AKT2/AKT3 indirectly activates JUN and the complex of IKBKB + IKBKG + CHUK.
- MAP3K1 activates MAP2K4 by phosphorylation.
- MAP2K4 activates MAPK9/MAPK10/MAPK8 by phosphorylation.
- MAPK9/MAPK10/MAPK8 activates JUN by phosphorylation.
- DLG1 activates PTEN.
- PTEN inhibits Phosphatidylinositol-3,4,5-trisphosphate.
- LTBR indirectly activates MAP3K14.
- MAP3K14 activates CHUK by phosphorylation.
- CHUK activates NFKB2.
- NFKB2 induces expression of IL15, BCL2L1/141498448 [BCL2L1] and XIAP.
- IKBKG activates CHUK.
- TGFB1/TGFB3/141513148 [TGFB2] activates TGFBR1/TGFBR2.
- TGFBR1/TGFBR2 activates SMAD2/SMAD3 by phosphorylation.
- ADCY1 group (ADCY1, ADCY2, ADCY3, ADCY4, ADCY5, ADCY6, ADCY7, ADCY8, ADCY9) activates 3',5'-Cyclic AMP.
- 3',5'-Cyclic AMP activates PRKACA/PRKACB/141500013 [PKA].
- PRKACA/PRKACB/141500013 [PKA] activates CREB1 group (CREB1, CREB3L2, CREB3, CREB3L3, CREB3L4, CREB3L1, ATF2, ATF4, CREB5, ATF6B) by phosphorylation.
- CREB1 group induces expression of CCND1.
- ELK4 group (ELK4, ELK1, SPI1, ETS1, ETS2) induces expression of FOS, FOSL1 and EGR2.
- MYC induces expression of TERT.

Genes
- FDPS (141513466): farnesyl diphosphate synthase [K00787; EC 2.5.1.1, 2.5.1.10]
- PIK3CA (141490744): phosphatidylinositol-4,5-bisphosphate 3-kinase catalytic subunit alpha/beta/delta [K00922; EC 2.7.1.153]
- PIK3CB (141507321): phosphatidylinositol-4,5-bisphosphate 3-kinase catalytic subunit alpha/beta/delta [K00922; EC 2.7.1.153]
- PIK3CD (141509177): phosphatidylinositol-4,5-bisphosphate 3-kinase catalytic subunit alpha/beta/delta [K00922; EC 2.7.1.153]
- PTEN (141520605): phosphatidylinositol-3,4,5-trisphosphate 3-phosphatase and dual-specificity protein phosphatase PTEN [K01110; EC 3.1.3.16, 3.1.3.48, 3.1.3.67]
- CDK4 (141515031): cyclin-dependent kinase 4 [K02089; EC 2.7.11.22]
- BAX (141509889): apoptosis regulator BAX [K02159]
- BUB3 (141521172): cell cycle arrest protein BUB3 [K02180]
- CDK2 (141515115): cyclin-dependent kinase 2 [K02206; EC 2.7.11.22]
- CHEK1 (141508089): serine/threonine-protein kinase CHEK1 [K02216; EC 2.7.11.1]
- POLB (141504198): DNA polymerase beta [K02330; EC 2.7.7.7, 4.2.99.-]
- ESPL1 (141514744): separase [K02365; EC 3.4.22.49]
- MAD2L1 (141517373): mitotic spindle assembly checkpoint protein MAD2 [K02537]
- NFKB1 (141517302): nuclear factor NF-kappa-B p105 subunit [K02580]
- PIK3R1 (141498262): phosphoinositide-3-kinase regulatory subunit alpha/beta/delta [K02649]
- PIK3R2 (141501125): phosphoinositide-3-kinase regulatory subunit alpha/beta/delta [K02649]
- PIK3R3 (141512534): phosphoinositide-3-kinase regulatory subunit alpha/beta/delta [K02649]
- ETS1 (141508067): C-ets-1 [K02678]
- HRAS (141518566): GTPase HRas [K02833]
- TBPL1 (141487987): transcription initiation factor TFIID TATA-box-binding protein [K03120]
- TBP (141488213): transcription initiation factor TFIID TATA-box-binding protein [K03120]
- TNF (141489601): tumor necrosis factor superfamily, member 2 [K03156]
- LTBR (141493288): lymphotoxin beta receptor TNFR superfamily member 3 [K03159]
- ANAPC1 (141504335): anaphase-promoting complex subunit 1 [K03348]
- ANAPC2 (141505070): anaphase-promoting complex subunit 2 [K03349]
- CDC27 (141514002): anaphase-promoting complex subunit 3 [K03350]
- ANAPC4 (141518032): anaphase-promoting complex subunit 4 [K03351]
- ANAPC5 (141501537): anaphase-promoting complex subunit 5 [K03352]
- CDC16 (141491313): anaphase-promoting complex subunit 6 [K03353]
- ANAPC7 (141501556): anaphase-promoting complex subunit 7 [K03354]
- CDC23 (141506313): anaphase-promoting complex subunit 8 [K03355]
- ANAPC10 (141517825): anaphase-promoting complex subunit 10 [K03357]
- ANAPC11 (141514239): anaphase-promoting complex subunit 11 [K03358]
- CDC26 (141505347): anaphase-promoting complex subunit 12 [K03359]
- CDC20 (141512586): cell division cycle 20, cofactor of APC complex [K03363]
- 141500013: protein kinase A [K04345; EC 2.7.11.11]
- PRKACA (141500440): protein kinase A [K04345; EC 2.7.11.11]
- PRKACB (141512685): protein kinase A [K04345; EC 2.7.11.11]
- PPP3CC (141504253): serine/threonine-protein phosphatase 2B catalytic subunit [K04348; EC 3.1.3.16]
- PPP3CA (141517271): serine/threonine-protein phosphatase 2B catalytic subunit [K04348; EC 3.1.3.16]
- PPP3CB (141520903): serine/threonine-protein phosphatase 2B catalytic subunit [K04348; EC 3.1.3.16]
- MAP2K1 (141521659): mitogen-activated protein kinase kinase 1 [K04368; EC 2.7.12.2]
- 141522752: mitogen-activated protein kinase kinase 1 [K04368; EC 2.7.12.2]
- MAP2K2 (141500645): mitogen-activated protein kinase kinase 2 [K04369; EC 2.7.12.2]
- MAPK3 (141495705): mitogen-activated protein kinase 1/3 [K04371; EC 2.7.11.24]
- MAPK1 (141502056): mitogen-activated protein kinase 1/3 [K04371; EC 2.7.11.24]
- ATF4 (141515428): cyclic AMP-dependent transcription factor ATF-4 [K04374]
- ELK1 (141497840): ETS domain-containing protein Elk-1 [K04375]
- ELK4 (141513042): ETS domain-containing protein Elk-4 [K04376]
- MYC (141498733): Myc proto-oncogene protein [K04377]
- FOS (141522331): proto-oncogene protein c-fos [K04379]
- 141491357: interleukin 1 receptor type I [K04386]
- TGFBR2 (141494458): TGF-beta receptor type-2 [K04388; EC 2.7.11.30]
- MAP3K1 (141499729): mitogen-activated protein kinase kinase kinase 1 [K04416; EC 2.7.11.25]
- MAP3K3 (141514019): mitogen-activated protein kinase kinase kinase 3 [K04421; EC 2.7.11.25]
- MAP2K4 (141514360): mitogen-activated protein kinase kinase 4 [K04430; EC 2.7.12.2]
- MAPK9 (141505911): mitogen-activated protein kinase 8/9/10 (c-Jun N-terminal kinase) [K04440; EC 2.7.11.24]
- MAPK10 (141517534): mitogen-activated protein kinase 8/9/10 (c-Jun N-terminal kinase) [K04440; EC 2.7.11.24]
- MAPK8 (141521017): mitogen-activated protein kinase 8/9/10 (c-Jun N-terminal kinase) [K04440; EC 2.7.11.24]
- NFATC1 (141500700): nuclear factor of activated T-cells, cytoplasmic 1 [K04446]
- JUN (141512408): transcription factor AP-1 [K04448]
- ATF2 (141507730): cyclic AMP-dependent transcription factor ATF-2 [K04450]
- TP53 (141514581): tumor protein p53 [K04451]
- AKT1 (141506437): RAC serine/threonine-protein kinase [K04456; EC 2.7.11.1]
- AKT2 (141509479): RAC serine/threonine-protein kinase [K04456; EC 2.7.11.1]
- AKT3 (141513246): RAC serine/threonine-protein kinase [K04456; EC 2.7.11.1]
- MAP3K14 (141513988): mitogen-activated protein kinase kinase kinase 14 [K04466; EC 2.7.11.25]
- CHUK (141520783): inhibitor of nuclear factor kappa-B kinase subunit alpha [K04467; EC 2.7.11.10]
- NFKB2 (141521355): nuclear factor of kappa light polypeptide gene enhancer in B-cells 2 [K04469]
- CREBBP (141495488): E1A/CREB-binding protein [K04498; EC 2.3.1.48]
- EP300 (141515443): E1A/CREB-binding protein [K04498; EC 2.3.1.48]
- SMAD2 (141499713): mothers against decapentaplegic homolog 2 [K04500]
- SMAD4 (141501388): mothers against decapentaplegic homolog 4 [K04501]
- FOSL1 (141518753): fos-like antigen 1 [K04502]
- CCND1 (141518657): G1/S-specific cyclin-D1 [K04503]
- 141498448: Bcl-2-like 1 (apoptosis regulator Bcl-X) [K04570]
- BCL2L1 (141505734): Bcl-2-like 1 (apoptosis regulator Bcl-X) [K04570]
- TGFBR1 (141495426): TGF-beta receptor type-1 [K04674; EC 2.7.11.30]
- XIAP (141497529): E3 ubiquitin-protein ligase XIAP [K04725; EC 2.3.2.27]
- ATM (141508216): serine-protein kinase ATM [K04728; EC 2.7.11.1]
- NFKBIA (141506536): NF-kappa-B inhibitor alpha [K04734]
- RELA (141518767): transcription factor p65 [K04735]
- IL2RB (141515363): interleukin 2 receptor beta [K05069]
- IL2RG (141499876): interleukin 2 receptor gamma [K05070]
- IL15 (141517838): interleukin 15 [K05433]
- ITGAL (141502867): integrin alpha L [K05718]
- TSPO (141515493): translocator protein [K05770]
- TSPO2 (141523584): translocator protein [K05770]
- LCK (141508786): lymphocyte cell-specific protein tyrosine kinase [K05856; EC 2.7.10.2]
- VDAC1 (141506629): voltage-dependent anion channel protein 1 [K05862]
- 141514021: voltage-dependent anion channel protein 1 [K05862]
- 141495070: solute carrier family 25 (mitochondrial adenine nucleotide translocator), member 4/5/6/31 [K05863]
- 141495511: solute carrier family 25 (mitochondrial adenine nucleotide translocator), member 4/5/6/31 [K05863]
- SLC25A6 (141506683): solute carrier family 25 (mitochondrial adenine nucleotide translocator), member 4/5/6/31 [K05863]
- SLC25A31 (141517403): solute carrier family 25 (mitochondrial adenine nucleotide translocator), member 4/5/6/31 [K05863]
- SLC25A4 (141517631): solute carrier family 25 (mitochondrial adenine nucleotide translocator), member 4/5/6/31 [K05863]
- 141519086: solute carrier family 25 (mitochondrial adenine nucleotide translocator), member 4/5/6/31 [K05863]
- CREB1 (141491015): cyclic AMP-responsive element-binding protein 1 [K05870]
- KAT2B (141494018): histone acetyltransferase [K06062; EC 2.3.1.48]
- KAT2A (141513751): histone acetyltransferase [K06062; EC 2.3.1.48]
- PPP3R1 (141502669): serine/threonine-protein phosphatase 2B regulatory subunit [K06268]
- TLN1 (141495170): talin [K06271]
- TLN2 (141521591): talin [K06271]
- ITGB2 (141489170): integrin beta 2 [K06464]
- RB1 (141508468): retinoblastoma-associated protein [K06618]
- E2F3 (141502290): transcription factor E2F3 [K06620]
- CDKN1A (141523321): cyclin-dependent kinase inhibitor 1A [K06625]
- CCNE2 (141497575): G1/S-specific cyclin-E1 [K06626]
- CCNE1 (141505538): G1/S-specific cyclin-E1 [K06626]
- CCNA1 (141508548): cyclin-A [K06627]
- CCNA2 (141517378): cyclin-A [K06627]
- 141503399: securin [K06635]
- PTTG1 (141506067): securin [K06635]
- BUB1B (141522026): mitotic checkpoint serine/threonine-protein kinase BUB1 beta [K06637; EC 2.7.11.1]
- ATR (141490841): serine/threonine-protein kinase ATR [K06640; EC 2.7.11.1]
- CHEK2 (141501856): serine/threonine-protein kinase CHEK2 [K06641; EC 2.7.11.1]
- MAD1L1 (141503540): mitotic spindle assembly checkpoint protein MAD1 [K06679]
- NRP1 (141492635): neuropilin 1 [K06724]
- IKBKB (141504197): inhibitor of nuclear factor kappa-B kinase subunit beta [K07209; EC 2.7.11.10]
- IKBKG (141500687): inhibitor of nuclear factor kappa-B kinase subunit gamma [K07210]
- SLC2A1 (141508844): MFS transporter, SP family, solute carrier family 2 (facilitated glucose transporter), member 1 [K07299]
- KRAS (141493218): GTPase KRas [K07827]
- NRAS (141488434): GTPase NRas [K07828]
- RAN (141501350): GTP-binding nuclear protein Ran [K07936]
- ADCY1 (141496106): adenylate cyclase 1 [K08041; EC 4.6.1.1]
- ADCY2 (141496820): adenylate cyclase 2 [K08042; EC 4.6.1.1]
- ADCY3 (141504742): adenylate cyclase 3 [K08043; EC 4.6.1.1]
- ADCY4 (141521833): adenylate cyclase 4 [K08044; EC 4.6.1.1]
- ADCY5 (141507221): adenylate cyclase 5 [K08045; EC 4.6.1.1]
- ADCY6 (141514886): adenylate cyclase 6 [K08046; EC 4.6.1.1]
- ADCY7 (141505487): adenylate cyclase 7 [K08047; EC 4.6.1.1]
- ADCY8 (141499688): adenylate cyclase 8 [K08048; EC 4.6.1.1]
- ADCY9 (141495487): adenylate cyclase 9 [K08049; EC 4.6.1.1]
- CANX (141505897): calnexin [K08054]
- B2M (141522144): beta-2-microglobulin [K08055]
- CALR (141500389): calreticulin [K08057]
- 141510949: calreticulin [K08057]
- NFYB (141515295): nuclear transcription Y subunit beta [K08065]
- TRRAP (141497647): transformation/transcription domain-associated protein [K08874]
- CREB5 (141494410): cyclic AMP-responsive element-binding protein 5 [K09047]
- CREB3L2 (141492890): cyclic AMP-responsive element-binding protein 3 [K09048]
- CREB3 (141495172): cyclic AMP-responsive element-binding protein 3 [K09048]
- CREB3L3 (141500643): cyclic AMP-responsive element-binding protein 3 [K09048]
- CREB3L4 (141513520): cyclic AMP-responsive element-binding protein 3 [K09048]
- CREB3L1 (141518494): cyclic AMP-responsive element-binding protein 3 [K09048]
- ATF6B (141523448): cyclic AMP-dependent transcription factor ATF-6 beta [K09049]
- MSX1 (141516410): homeobox protein MSX [K09341]
- MSX2 (141517981): homeobox protein MSX [K09341]
- E2F2 (141508999): transcription factor E2F2 [K09389]
- SPI1 (141518520): transcription factor PU.1 [K09438]
- CCND2 (141493377): G1/S-specific cyclin-D2 [K10151]
- CCND3 (141523609): G1/S-specific cyclin-D3 [K10152]
- TERT (141502636): telomerase reverse transcriptase [K11126; EC 2.7.7.49]
- JAK1 (141512373): Janus kinase 1 [K11217; EC 2.7.10.2]
- JAK3 (141501144): Janus kinase 3 [K11218; EC 2.7.10.2]
- 141513743: signal transducer and activator of transcription 5A [K11223]
- 141513741: signal transducer and activator of transcription 5B [K11224]
- KAT5 (141518764): histone acetyltransferase HTATIP [K11304; EC 2.3.1.48]
- DLG1 (141490551): disks large protein 1 [K12076]
- ANAPC13 (141507291): anaphase-promoting complex subunit 13 [K12456]
- EGR2 (141520646): early growth response protein 2 [K12496]
- TGFB1 (141508584): transforming growth factor beta-1 [K13375]
- 141513148: transforming growth factor beta-2 [K13376]
- TGFB3 (141522890): transforming growth factor beta-3 [K13377]
- XPO1 (141502229): exportin-1 [K14290]
- 141520936: voltage-dependent anion channel protein 2 [K15040]
- VDAC3 (141504200): voltage-dependent anion channel protein 3 [K15041]
- VAC14 (141496653): vacuole morphology and inheritance protein 14 [K15305]
- ZFP36 (141509420): tristetraprolin [K15308]
- CRTC1 (141501075): CREB-regulated transcription coactivator 1 [K15309]
- CRTC2 (141513519): CREB-regulated transcription coactivator 2 [K16333]
- CRTC3 (141520773): CREB-regulated transcription coactivator 3 [K16334]
- NFATC2 (141504888): nuclear factor of activated T-cells, cytoplasmic 2 [K17332]
- NFATC3 (141499219): nuclear factor of activated T-cells, cytoplasmic 3 [K17333]
- NFATC4 (141521831): nuclear factor of activated T-cells, cytoplasmic 4 [K17334]
- E2F1 (141505884): transcription factor E2F1 [K17454]
- CCNB2 (141521716): G2/mitotic-specific cyclin-B2 [K21770]
- ETS2 (141506862): C-ets-2 [K21932]
- SMAD3 (141521673): mothers against decapentaplegic homolog 3 [K23605]
- ANAPC15 (141508577): anaphase-promoting complex subunit 15 [K25228]
- ANAPC16 (141520884): anaphase-promoting complex subunit 16 [K25229]
